Zosma72g00420 targets (part 1 of 2)
Zostera marina, PlantRegMap

Method: promoter scan with the factor's binding motif, no further support

Genes with the motif in their promoter (2886):
Zosma78g00590, Zosma211g00010, Zosma76g00780, Zosma121g00500, Zosma56g00480, Zosma159g00420, Zosma2g00110, Zosma3g01900, Zosma2g03330, Zosma4g00180, Zosma78g00450, Zosma33g00500, Zosma1g03880, Zosma12g00130, Zosma340g00180, Zosma38g00740, Zosma293g00010, Zosma36g00100, Zosma5g03080, Zosma119g00140, Zosma506g00020, Zosma14g00360, Zosma101g00650, Zosma7g01650, Zosma146g00510,
Zosma117g00510, Zosma5g02470, Zosma307g00060, Zosma2g01010, Zosma230g00100, Zosma29g00590, Zosma226g00250, Zosma172g00040, Zosma1g02850, Zosma148g00250, Zosma85g00020, Zosma2g00720, Zosma103g00500, Zosma194g00310, Zosma152g00070, Zosma48g00800, Zosma173g00090, Zosma27g00960, Zosma288g00010, Zosma104g00100, Zosma55g00730, Zosma234g00210, Zosma8g00240, Zosma47g00140, Zosma320g00060,
Zosma265g00100, Zosma82g00140, Zosma4g01520, Zosma51g00500, Zosma49g00890, Zosma33g00650, Zosma55g00300, Zosma33g00860, Zosma48g00600, Zosma25g01110, Zosma14g01630, Zosma310g00180, Zosma215g00340, Zosma425g00130, Zosma270g00020, Zosma136g00150, Zosma116g00380, Zosma252g00210, Zosma9g00620, Zosma24g00450, Zosma234g00190, Zosma5g01130, Zosma32g00550, Zosma38g00090, Zosma105g00360,
Zosma15g01020, Zosma38g00820, Zosma488g00020, Zosma180g00230, Zosma457g00030, Zosma112g00380, Zosma272g00060, Zosma74g00810, Zosma56g01100, Zosma28g00930, Zosma66g00010, Zosma9g01280, Zosma88g00580, Zosma108g00200, Zosma174g00380, Zosma37g00400, Zosma13g00870, Zosma324g00060, Zosma200g00110, Zosma98g00390, Zosma20g00620, Zosma81g01190, Zosma113g00620, Zosma120g00440, Zosma28g00320,
Zosma14g00460, Zosma14g01730, Zosma73g00270, Zosma114g00150, Zosma236g00180, Zosma122g00700, Zosma141g00120, Zosma129g00050, Zosma54g01050, Zosma1g00480, Zosma208g00310, Zosma211g00210, Zosma83g00560, Zosma557g00020, Zosma93g00640, Zosma181g00470, Zosma6g01290, Zosma174g00480, Zosma124g00220, Zosma11g01160, Zosma109g00110, Zosma11343g00010, Zosma1g03240, Zosma351g00180, Zosma324g00090,
Zosma24g00500, Zosma9g01460, Zosma9g00660, Zosma107g00550, Zosma122g00250, Zosma199g00020, Zosma203g00230, Zosma16g00680, Zosma6g01610, Zosma13g00160, Zosma54g01010, Zosma147g00260, Zosma361g00090, Zosma303g00200, Zosma155g00370, Zosma288g00180, Zosma252g00250, Zosma250g00090, Zosma8g00040, Zosma6g00840, Zosma45g00250, Zosma6g00780, Zosma30g01310, Zosma440g00030, Zosma159g00430,
Zosma5g00450, Zosma14g01200, Zosma112g00460, Zosma31g01270, Zosma7g01560, Zosma241g00250, Zosma52g00380, Zosma208g00220, Zosma29g01530, Zosma222g00210, Zosma17g01300, Zosma13g00750, Zosma78g00290, Zosma72g00200, Zosma78g00800, Zosma6g01560, Zosma6g00400, Zosma120g00270, Zosma25g00380, Zosma223g00180, Zosma105g00190, Zosma30g00530, Zosma5g02390, Zosma82g00060, Zosma101g00720,
Zosma29g01250, Zosma170g00410, Zosma78g00860, Zosma263g00110, Zosma446g00090, Zosma27g00640, Zosma282g00160, Zosma146g00830, Zosma34g00320, Zosma79g00700, Zosma218g00100, Zosma97g00600, Zosma28g00980, Zosma175g00300, Zosma116g00480, Zosma116g00360, Zosma506g00060, Zosma157g00050, Zosma74g00790, Zosma24g00280, Zosma117g00380, Zosma236g00190, Zosma168g00150, Zosma15g01660, Zosma230g00060,
Zosma42g00200, Zosma208g00270, Zosma33g00690, Zosma224g00300, Zosma383g00060, Zosma33g00450, Zosma150g00220, Zosma146g00270, Zosma80g00100, Zosma26g01460, Zosma155g00440, Zosma146g00470, Zosma33g00310, Zosma226g00070, Zosma156g00260, Zosma202g00380, Zosma78g00580, Zosma54g00610, Zosma287g00220, Zosma117g00060, Zosma116g00210, Zosma44g00420, Zosma25g01620, Zosma117g00560, Zosma69g00360,
Zosma17g00460, Zosma19g00170, Zosma6g02100, Zosma89g00930, Zosma14g00720, Zosma114g00110, Zosma46g00130, Zosma66g00700, Zosma250g00130, Zosma3g00730, Zosma32g00900, Zosma210g00080, Zosma53g00730, Zosma9g00830, Zosma379g00150, Zosma251g00230, Zosma203g00140, Zosma3g00480, Zosma107g00170, Zosma5g01570, Zosma361g00100, Zosma45g00760, Zosma19g00070, Zosma152g00110, Zosma230g00350,
Zosma85g00245, Zosma43g00640, Zosma462g00050, Zosma182g00120, Zosma22g00060, Zosma70g00330, Zosma29g00760, Zosma56g00220, Zosma289g00180, Zosma99g00150, Zosma11g00110, Zosma32g00970, Zosma366g00040, Zosma67g00030, Zosma427g00040, Zosma141g00140, Zosma121g00160, Zosma18g01320, Zosma137g00270, Zosma27g00270, Zosma643g00050, Zosma88g00070, Zosma1g01360, Zosma135g00290, Zosma439g00020,
Zosma42g00140, Zosma463g00040, Zosma4g02240, Zosma20g00270, Zosma240g00160, Zosma487g00050, Zosma19g00900, Zosma98g00460, Zosma16g01830, Zosma315g00070, Zosma30g00780, Zosma30g01230, Zosma353g00040, Zosma20g00500, Zosma77g00630, Zosma35g00620, Zosma114g00550, Zosma69g00390, Zosma21g00130, Zosma64g00500, Zosma172g00330, Zosma46g00520, Zosma101g00710, Zosma224g00200, Zosma19g01480,
Zosma35g00640, Zosma42g00810, Zosma181g00150, Zosma33g00100, Zosma218g00170, Zosma53g00200, Zosma50g00250, Zosma49g01100, Zosma408g00060, Zosma109g00530, Zosma50g00790, Zosma157g00130, Zosma77g00190, Zosma101g00430, Zosma82g00120, Zosma85g00620, Zosma150g00100, Zosma105g00150, Zosma2g00170, Zosma214g00310, Zosma324g00160, Zosma43g00200, Zosma82g00710, Zosma27g01340, Zosma205g00110,
Zosma50g00040, Zosma76g00920, Zosma50g00120, Zosma23g01380, Zosma330g00150, Zosma169g00380, Zosma132g00190, Zosma5g02900, Zosma194g00060, Zosma28g01150, Zosma258g00230, Zosma105g00100, Zosma474g00160, Zosma254g00040, Zosma176g00250, Zosma163g00090, Zosma166g00030, Zosma195g00220, Zosma7g01690, Zosma17g00440, Zosma76g00340, Zosma21g00630, Zosma196g00030, Zosma198g00080, Zosma41g01260,
Zosma306g00250, Zosma107g00840, Zosma166g00070, Zosma18g00970, Zosma23g00290, Zosma345g00160, Zosma138g00030, Zosma208g00380, Zosma180g00250, Zosma184g00070, Zosma178g00090, Zosma87g00800, Zosma35g00780, Zosma76g00760, Zosma7g01790, Zosma15g00350, Zosma69g00710, Zosma107g00680, Zosma19g01350, Zosma59g00310, Zosma189g00380, Zosma130g00050, Zosma56g00610, Zosma113g00090, Zosma97g00690,
Zosma22g00900, Zosma34g00200, Zosma20g00530, Zosma101g00760, Zosma85g00610, Zosma155g00490, Zosma373g00140, Zosma43g00600, Zosma41g00035, Zosma6g01830, Zosma143g00090, Zosma19g00100, Zosma30g00600, Zosma142g00120, Zosma201g00080, Zosma77g00880, Zosma13g00970, Zosma426g00060, Zosma18g00760, Zosma5g02370, Zosma182g00040, Zosma27g00850, Zosma24g00010, Zosma6g01110, Zosma65g00520,
Zosma3g01210, Zosma30g00850, Zosma77g00540, Zosma102g00210, Zosma2g02700, Zosma14g00730, Zosma338g00160, Zosma231g00210, Zosma91g00350, Zosma216g00080, Zosma8g00300, Zosma93g00030, Zosma477g00090, Zosma76g00990, Zosma16g00010, Zosma29g00160, Zosma64g00330, Zosma60g00280, Zosma166g00130, Zosma34g00660, Zosma427g00100, Zosma29g01370, Zosma116g00660, Zosma42g00120, Zosma6g01640,
Zosma9g00780, Zosma63g00480, Zosma80g00110, Zosma44g01300, Zosma86g00590, Zosma123g00710, Zosma101g00600, Zosma165g00140, Zosma14g00300, Zosma1g02270, Zosma128g00200, Zosma20g00570, Zosma171g00330, Zosma2g02350, Zosma22g00550, Zosma35g00390, Zosma291g00160, Zosma1g03870, Zosma68g00740, Zosma25g01490, Zosma28g00050, Zosma43g00470, Zosma202g00020, Zosma13g00060, Zosma58g00280,
Zosma623g00050, Zosma5g00270, Zosma81g00730, Zosma132g00090, Zosma120g00060, Zosma123g00530, Zosma55g00570, Zosma152g00050, Zosma17g00410, Zosma212g00010, Zosma294g00210, Zosma2g00950, Zosma18g00150, Zosma112g00550, Zosma49g00270, Zosma92g00860, Zosma113g00540, Zosma155g00220, Zosma5g01660, Zosma194g00160, Zosma96g00260, Zosma182g00310, Zosma19g00610, Zosma14g01840, Zosma356g00180,
Zosma251g00260, Zosma147g00370, Zosma59g00840, Zosma25g01230, Zosma82g00420, Zosma52g00410, Zosma18g00480, Zosma6g01410, Zosma37g00670, Zosma162g00450, Zosma148g00110, Zosma178g00100, Zosma53g00970, Zosma93g00990, Zosma264g00200, Zosma64g00210, Zosma13g00290, Zosma425g00110, Zosma27g01330, Zosma136g00330, Zosma309g00090, Zosma408g00070, Zosma21g01130, Zosma164g00280, Zosma18g00790,
Zosma1g01870, Zosma4g00470, Zosma3g01870, Zosma100g00140, Zosma150g00430, Zosma28g01070, Zosma74g00820, Zosma65g00590, Zosma24g01290, Zosma135g00500, Zosma75g00590, Zosma165g00090, Zosma18g01340, Zosma64g00720, Zosma17g00740, Zosma409g00160, Zosma74g00600, Zosma137g00070, Zosma35g00320, Zosma259g00110, Zosma20g01160, Zosma57g00330, Zosma15g01180, Zosma84g00280, Zosma313g00150,
Zosma216g00240, Zosma52g00670, Zosma207g00170, Zosma183g00180, Zosma21g00150, Zosma78g00160, Zosma27g01310, Zosma77g00210, Zosma3g00090, Zosma42g00030, Zosma185g00120, Zosma16g01610, Zosma38g01025, Zosma52g00910, Zosma54g00360, Zosma16g00760, Zosma118g00190, Zosma16g00380, Zosma54g00990, Zosma225g00140, Zosma46g00340, Zosma8g00310, Zosma8g01070, Zosma372g00120, Zosma48g00830,
Zosma24g00040, Zosma82g00340, Zosma89g00770, Zosma397g00110, Zosma28g01170, Zosma2g02510, Zosma42g00220, Zosma107g00850, Zosma42g00700, Zosma783g00010, Zosma5g01100, Zosma312g00060, Zosma1g02000, Zosma143g00140, Zosma26g01260, Zosma87g00810, Zosma715g00010, Zosma11g00960, Zosma7g01350, Zosma105g00060, Zosma193g00400, Zosma9g00730, Zosma82g00070, Zosma144g00220, Zosma34g00960,
Zosma194g00150, Zosma22g00190, Zosma160g00190, Zosma185g00220, Zosma211g00150, Zosma117g00140, Zosma52g00240, Zosma51g00050, Zosma15g00410, Zosma10g01270, Zosma116g00250, Zosma239g00030, Zosma6g02120, Zosma31g01000, Zosma17g00560, Zosma183g00040, Zosma146g00180, Zosma142g00240, Zosma146g00170, Zosma17g00430, Zosma402g00010, Zosma9g01450, Zosma56g00190, Zosma162g00690, Zosma71g00540,
Zosma6g00100, Zosma23g01110, Zosma22g00660, Zosma270g00180, Zosma205g00080, Zosma59g00510, Zosma5g01680, Zosma1g01060, Zosma99g00820, Zosma195g00260, Zosma57g00400, Zosma208g00340, Zosma7g00500, Zosma269g00200, Zosma250g00060, Zosma185g00310, Zosma18g01210, Zosma109g00340, Zosma5g01170, Zosma208g00370, Zosma10g00260, Zosma23g01040, Zosma9g00720, Zosma350g00110, Zosma117g00860,
Zosma150g00350, Zosma5g01990, Zosma40g00460, Zosma355g00060, Zosma16g01190, Zosma49g00670, Zosma221g00350, Zosma133g00500, Zosma96g00250, Zosma116g00620, Zosma4g00370, Zosma74g01220, Zosma86g00110, Zosma10g01690, Zosma19g00320, Zosma2g01700, Zosma399g00030, Zosma27g01300, Zosma41g01340, Zosma205g00350, Zosma42g00540, Zosma86g00310, Zosma123g00230, Zosma349g00150, Zosma17g01070,
Zosma69g00530, Zosma7g00030, Zosma185g00320, Zosma85g00590, Zosma34g00770, Zosma37g01190, Zosma1g01780, Zosma69g00400, Zosma101g00330, Zosma31g01150, Zosma44g00740, Zosma2g03600, Zosma23g00780, Zosma467g00180, Zosma15g00960, Zosma170g00060, Zosma35g00090, Zosma5g01670, Zosma185g00660, Zosma137g00350, Zosma1g01630, Zosma168g00090, Zosma173g00110, Zosma140g00030, Zosma35g00310,
Zosma211g00220, Zosma18g00940, Zosma8g00470, Zosma248g00080, Zosma17g00820, Zosma2g01470, Zosma24g00330, Zosma91g00540, Zosma109g00350, Zosma122g00190, Zosma24g00490, Zosma36g00450, Zosma27g01250, Zosma77g00890, Zosma7g01150, Zosma179g00330, Zosma3g00420, Zosma47g00150, Zosma181g00360, Zosma225g00010, Zosma5g01110, Zosma44g00540, Zosma5g01630, Zosma103g00510, Zosma19g00540,
Zosma14g00980, Zosma81g00210, Zosma8g00680, Zosma27g00340, Zosma82g00520, Zosma470g00010, Zosma6g00970, Zosma296g00050, Zosma261g00100, Zosma169g00290, Zosma6g00770, Zosma106g00440, Zosma1g02520, Zosma26g00230, Zosma65g00460, Zosma8g00990, Zosma27g00170, Zosma97g00720, Zosma1g03320, Zosma3g00600, Zosma8g01730, Zosma118g00130, Zosma28g00590, Zosma2g01740, Zosma26g01370,
Zosma154g00050, Zosma187g00110, Zosma267g00250, Zosma325g00010, Zosma105g00200, Zosma198g00200, Zosma29g00600, Zosma22g00340, Zosma96g00160, Zosma50g00420, Zosma25g00570, Zosma14g01120, Zosma104g00120, Zosma31g00920, Zosma63g00520, Zosma29g00030, Zosma282g00180, Zosma486g00080, Zosma25g01590, Zosma11g00690, Zosma48g00070, Zosma99g00760, Zosma31g00070, Zosma68g00080, Zosma573g00050,
Zosma177g00010, Zosma6g01840, Zosma117g00420, Zosma36g00620, Zosma287g00010, Zosma197g00070, Zosma172g00450, Zosma202g00450, Zosma13g00810, Zosma490g00030, Zosma214g00200, Zosma146g00530, Zosma26g00150, Zosma65g00210, Zosma136g00180, Zosma3g00820, Zosma10g01000, Zosma60g00550, Zosma97g00420, Zosma5g01720, Zosma21g00330, Zosma71g00170, Zosma45g00290, Zosma81g00390, Zosma71g00180,
Zosma91g00020, Zosma26g00580, Zosma76g01110, Zosma7g00370, Zosma345g00110, Zosma177g00460, Zosma92g00120, Zosma194g00210, Zosma47g00530, Zosma3g00840, Zosma59g00120, Zosma65g00410, Zosma1g00450, Zosma21g00930, Zosma24g01320, Zosma11g01060, Zosma9g01520, Zosma133g00570, Zosma20g01390, Zosma92g00010, Zosma221g00270, Zosma151g00020, Zosma181g00390, Zosma211g00020, Zosma45g00550,
Zosma18g01140, Zosma42g00210, Zosma142g00170, Zosma44g00970, Zosma32g00590, Zosma305g00090, Zosma181g00180, Zosma79g00090, Zosma86g00390, Zosma9g00600, Zosma361g00180, Zosma15g01140, Zosma50g01090, Zosma2g01580, Zosma44g01580, Zosma74g00980, Zosma18g01090, Zosma397g00140, Zosma5g00850, Zosma39g00420, Zosma15g01160, Zosma202g00220, Zosma43g00760, Zosma116g00630, Zosma31g00060,
Zosma234g00150, Zosma37g00830, Zosma17g00280, Zosma767g00030, Zosma17g01170, Zosma1g03110, Zosma41g01130, Zosma15g00710, Zosma211g00230, Zosma199g00120, Zosma6g00870, Zosma194g00050, Zosma181g00060, Zosma77g00910, Zosma211g00190, Zosma68g00870, Zosma538g00030, Zosma86g00150, Zosma124g00120, Zosma1g01600, Zosma391g00070, Zosma137g00120, Zosma61g00110, Zosma61g00240, Zosma699g00020,
Zosma34g00900, Zosma67g00650, Zosma4g02060, Zosma13g01210, Zosma10g00720, Zosma76g00620, Zosma93g00770, Zosma192g00160, Zosma62g00380, Zosma31g00800, Zosma65g00120, Zosma44g00160, Zosma34g01320, Zosma101g00010, Zosma41g01110, Zosma43g00480, Zosma278g00240, Zosma181g00420, Zosma60g00020, Zosma286g00030, Zosma101g00510, Zosma72g00520, Zosma101g00190, Zosma65g00970, Zosma68g00220,
Zosma31g00650, Zosma186g00100, Zosma117g00360, Zosma5g02750, Zosma25g00090, Zosma92g00110, Zosma2603g00010, Zosma47g00330, Zosma181g00430, Zosma14g00650, Zosma188g00200, Zosma92g00650, Zosma127g00220, Zosma7g00570, Zosma21g01060, Zosma78g00100, Zosma271g00050, Zosma223g00250, Zosma75g00480, Zosma900g00010, Zosma83g00340, Zosma264g00120, Zosma25g00120, Zosma115g00150, Zosma38g00200,
Zosma79g00490, Zosma18g00850, Zosma63g00290, Zosma50g00260, Zosma10g00450, Zosma199g00220, Zosma22g00600, Zosma98g00340, Zosma92g00020, Zosma9g00010, Zosma409g00130, Zosma2g03440, Zosma3g01920, Zosma203g00250, Zosma32g00440, Zosma41g01020, Zosma29g00390, Zosma190g00140, Zosma24g01490, Zosma106g00450, Zosma71g00460, Zosma2g02080, Zosma6g00160, Zosma16g01790, Zosma29g01750,
Zosma171g00500, Zosma50g00960, Zosma235g00040, Zosma264g00320, Zosma230g00390, Zosma4g01610, Zosma202g00470, Zosma46g00070, Zosma28g00150, Zosma5g01560, Zosma206g00120, Zosma28g00850, Zosma44g00810, Zosma63g00700, Zosma162g00610, Zosma41g00660, Zosma85g00060, Zosma150g00060, Zosma1g01140, Zosma324g00050, Zosma72g00460, Zosma2g01300, Zosma65g00370, Zosma155g00060, Zosma76g00300,
Zosma28g01140, Zosma54g00150, Zosma156g00460, Zosma5g01880, Zosma107g00400, Zosma10g00890, Zosma87g00120, Zosma83g00510, Zosma158g00350, Zosma64g00280, Zosma42g00430, Zosma288g00210, Zosma69g00060, Zosma563g00040, Zosma14g00780, Zosma418g00050, Zosma10g00740, Zosma110g00350, Zosma162g00150, Zosma77g00430, Zosma11g00220, Zosma154g00380, Zosma425g00080, Zosma28g00750, Zosma246g00070,
Zosma201g00200, Zosma48g00470, Zosma5g01600, Zosma292g00250, Zosma572g00010, Zosma538g00080, Zosma46g00100, Zosma42g01180, Zosma46g00310, Zosma16g00660, Zosma98g00090, Zosma58g00970, Zosma53g00380, Zosma42g00690, Zosma171g00110, Zosma43g00370, Zosma49g00840, Zosma84g00160, Zosma81g00250, Zosma46g00280, Zosma230g00240, Zosma48g00840, Zosma57g00100, Zosma45g00770, Zosma89g00130,
Zosma177g00120, Zosma5g01830, Zosma64g00190, Zosma56g00130, Zosma144g00270, Zosma243g00070, Zosma113g00650, Zosma7g00260, Zosma57g00690, Zosma169g00150, Zosma198g00190, Zosma29g00380, Zosma83g00470, Zosma1g02880, Zosma31g00820, Zosma46g00530, Zosma452g00110, Zosma454g00010, Zosma115g00090, Zosma524g00030, Zosma118g00560, Zosma28g00970, Zosma125g00140, Zosma85g00660, Zosma40g00610,
Zosma14g01190, Zosma135g00420, Zosma48g00480, Zosma379g00080, Zosma88g00570, Zosma101g00580, Zosma35g00230, Zosma161g00330, Zosma96g00380, Zosma50g01050, Zosma43g00860, Zosma3g01710, Zosma192g00330, Zosma16g01070, Zosma59g00580, Zosma65g00950, Zosma122g00710, Zosma50g00030, Zosma149g00250, Zosma37g00920, Zosma9g01480, Zosma34g00700, Zosma19g01290, Zosma89g00730, Zosma6g00090,
Zosma5g01730, Zosma70g00030, Zosma235g00090, Zosma252g00130, Zosma16g00480, Zosma24g01360, Zosma58g00990, Zosma79g00210, Zosma25g00770, Zosma15g01130, Zosma25g01420, Zosma20g01100, Zosma20g01260, Zosma93g00730, Zosma462g00020, Zosma42g01200, Zosma97g00770, Zosma252g00220, Zosma3g01570, Zosma49g00920, Zosma106g00220, Zosma91g00460, Zosma47g00200, Zosma57g00360, Zosma183g00030,
Zosma215g00410, Zosma74g00210, Zosma92g00320, Zosma271g00260, Zosma5g01310, Zosma3145g00010, Zosma127g00030, Zosma175g00380, Zosma174g00030, Zosma50g00510, Zosma9g00690, Zosma82g00330, Zosma324g00030, Zosma99g00640, Zosma216g00280, Zosma40g00600, Zosma23g01170, Zosma63g00190, Zosma193g00200, Zosma41g01360, Zosma93g00390, Zosma155g00470, Zosma120g00130, Zosma248g00310, Zosma31g00330,
Zosma46g00660, Zosma1g02650, Zosma2g00040, Zosma179g00150, Zosma40g00120, Zosma970g00020, Zosma259g00080, Zosma341g00030, Zosma89g00040, Zosma5g00970, Zosma313g00070, Zosma36g00040, Zosma113g00440, Zosma11g01250, Zosma397g00070, Zosma33g00410, Zosma44g00840, Zosma66g00210, Zosma4g00800, Zosma82g00490, Zosma10g00510, Zosma11g01010, Zosma69g00690, Zosma15g00480, Zosma77g00570,
Zosma26g00870, Zosma81g01060, Zosma25g01540, Zosma135g00340, Zosma123g00170, Zosma74g00300, Zosma141g00330, Zosma7g00510, Zosma132g00430, Zosma76g00400, Zosma161g00050, Zosma75g00190, Zosma91g00880, Zosma30g00210, Zosma141g00200, Zosma188g00180, Zosma132g00220, Zosma28g00200, Zosma217g00280, Zosma292g00040, Zosma79g00340, Zosma159g00480, Zosma10g01360, Zosma95g00680, Zosma183g00170,
Zosma3g00510, Zosma172g00320, Zosma183g00250, Zosma164g00020, Zosma264g00160, Zosma181g00190, Zosma53g00090, Zosma418g00020, Zosma88g00320, Zosma78g00870, Zosma177g00100, Zosma124g00110, Zosma59g00460, Zosma18g01000, Zosma383g00030, Zosma76g00190, Zosma125g00560, Zosma2g01000, Zosma59g00470, Zosma193g00280, Zosma4g00320, Zosma3g00450, Zosma7g00780, Zosma41g01120, Zosma170g00250,
Zosma7g01780, Zosma161g00480, Zosma81g00190, Zosma89g00160, Zosma23g01390, Zosma69g00760, Zosma103g00810, Zosma122g00460, Zosma47g00720, Zosma78g00880, Zosma1g02330, Zosma70g00410, Zosma94g00400, Zosma162g00430, Zosma222g00310, Zosma350g00010, Zosma124g00370, Zosma161g00020, Zosma87g00510, Zosma76g00870, Zosma41g00600, Zosma41g00780, Zosma17g00290, Zosma181g00370, Zosma30g01170,
Zosma67g00540, Zosma209g00170, Zosma57g00780, Zosma151g00210, Zosma320g00110, Zosma25g00850, Zosma71g00140, Zosma166g00110, Zosma192g00510, Zosma125g00120, Zosma1g00510, Zosma548g00040, Zosma425g00100, Zosma20g00580, Zosma80g00030, Zosma35g00750, Zosma95g00560, Zosma9g00570, Zosma120g00480, Zosma8g01160, Zosma17g00450, Zosma78g00920, Zosma319g00030, Zosma103g00160, Zosma24g01170,
Zosma4g01380, Zosma10g00470, Zosma46g00630, Zosma18g00360, Zosma115g00050, Zosma117g00630, Zosma5g01240, Zosma34g00290, Zosma56g00700, Zosma68g00530, Zosma77g00170, Zosma111g00320, Zosma58g00020, Zosma78g00140, Zosma27g00430, Zosma21g00230, Zosma581g00020, Zosma4g00090, Zosma209g00080, Zosma101g00840, Zosma197g00130, Zosma7g00670, Zosma331g00030, Zosma92g00720, Zosma22g00070,
Zosma381g00070, Zosma88g00310, Zosma91g00870, Zosma7g01320, Zosma16g00540, Zosma5g02580, Zosma4g02190, Zosma72g00070, Zosma400g00090, Zosma123g00280, Zosma457g00010, Zosma144g00230, Zosma311g00050, Zosma2g03210, Zosma14g01150, Zosma65g00260, Zosma56g01210, Zosma107g00670, Zosma99g00100, Zosma94g00330, Zosma220g00130, Zosma161g00810, Zosma91g00730, Zosma219g00080, Zosma22g00840,
Zosma273g00160, Zosma41g00850, Zosma113g00130, Zosma236g00160, Zosma39g00690, Zosma28g00170, Zosma81g00050, Zosma221g00130, Zosma121g00140, Zosma2g02330, Zosma32g00210, Zosma30g00960, Zosma47g00710, Zosma72g00490, Zosma25g00720, Zosma107g00080, Zosma1g01560, Zosma3g00040, Zosma18g00890, Zosma31g01430, Zosma97g00350, Zosma2g01180, Zosma43g00490, Zosma11g00950, Zosma35g00460,
Zosma1g03300, Zosma132g00260, Zosma117g00590, Zosma53g00560, Zosma35g00470, Zosma637g00030, Zosma43g00210, Zosma7g00970, Zosma52g00740, Zosma281g00080, Zosma208g00440, Zosma208g00350, Zosma28g00040, Zosma224g00080, Zosma23g00430, Zosma35g00510, Zosma31g01160, Zosma52g00620, Zosma42g00330, Zosma155g00450, Zosma209g00130, Zosma66g00520, Zosma175g00320, Zosma581g00010, Zosma31g00280,
Zosma97g00260, Zosma44g00430, Zosma19g00350, Zosma7g00760, Zosma350g00060, Zosma172g00430, Zosma35g00650, Zosma5g01030, Zosma218g00210, Zosma28g00830, Zosma116g00220, Zosma52g00090, Zosma65g00250, Zosma29g00720, Zosma338g00080, Zosma388g00020, Zosma318g00100, Zosma7g01850, Zosma74g00780, Zosma45g00440, Zosma123g00260, Zosma37g00750, Zosma6g00580, Zosma6g00610, Zosma140g00100,
Zosma64g00890, Zosma71g00440, Zosma133g00710, Zosma278g00230, Zosma69g00560, Zosma162g00350, Zosma103g00650, Zosma92g00260, Zosma28g00260, Zosma161g00420, Zosma55g00750, Zosma15g01650, Zosma52g00770, Zosma109g00080, Zosma35g00240, Zosma545g00070, Zosma22g00480, Zosma50g00190, Zosma77g00250, Zosma70g00060, Zosma22g01530, Zosma158g00290, Zosma64g00410, Zosma202g00360, Zosma374g00100,
Zosma8g01710, Zosma166g00330, Zosma12g00220, Zosma46g00390, Zosma258g00030, Zosma5g00890, Zosma13g00410, Zosma2g00920, Zosma4g00460, Zosma15g00150, Zosma148g00190, Zosma207g00120, Zosma413g00030, Zosma4g01290, Zosma9g01180, Zosma116g00190, Zosma4419g00010, Zosma562g00030, Zosma85g01010, Zosma288g00330, Zosma230g00170, Zosma22g00710, Zosma86g00580, Zosma64g00590, Zosma452g00040,
Zosma125g00570, Zosma113g00640, Zosma216g00050, Zosma11g00380, Zosma2g01340, Zosma128g00250, Zosma53g00930, Zosma11g00190, Zosma76g00450, Zosma418g00130, Zosma54g00920, Zosma50g00130, Zosma5g01870, Zosma268g00090, Zosma105g00290, Zosma72g00140, Zosma13g00930, Zosma95g00390, Zosma29g01420, Zosma217g00270, Zosma89g00600, Zosma246g00260, Zosma29g01430, Zosma55g00200, Zosma185g00580,
Zosma16g00490, Zosma78g00950, Zosma146g00540, Zosma2g03590, Zosma138g00090, Zosma79g00030, Zosma3g01460, Zosma4g00200, Zosma55g00380, Zosma118g00410, Zosma261g00180, Zosma208g00410, Zosma21g00480, Zosma133g00620, Zosma133g00150, Zosma50g00280, Zosma178g00470, Zosma64g00200, Zosma20g00420, Zosma28g00380, Zosma16g01480, Zosma67g00260, Zosma311g00010, Zosma98g00380, Zosma110g00270
